L-alanine degradation via transaminase pathway in Pelusios castaneus

Class: Amino-acid degradation. Proteins placed by automatic annotation (unreviewed entries).

Sub-pathway: pyruvate from L-alanine
Step 1 of 1: alanine transaminase (EC 2.6.1.2). Genes: ENSPCEG00000003628.1 (A0A8C8RER0), ENSPCEG00000020125.1 (A0A8C8SYX1)
  L-alanine + 2-oxoglutarate = pyruvate + L-glutamate [RHEA:19453]
